Organism: Cryobacterium suzukii. Proteins placed by automatic annotation (unreviewed entries).

Sub-pathway: 7,8-dihydroneopterin triphosphate from GTP
Step 1 of 1: GTP cyclohydrolase I (EC 3.5.4.16). Genes: folE (E3T39_15730, A0A4R9AD14)
  GTP + H2O = 7,8-dihydroneopterin 3'-triphosphate + formate + H(+) [RHEA:17473]

Pathway: 7,8-dihydroneopterin triphosphate biosynthesis (cofactor biosynthesis) in Cryobacterium suzukii.
